A KEGG organism pathway
Organism: Deinococcus radiodurans (Prokaryotes > Bacteria > Deinococcota > Deinococcus)
Projected from a reference pathway through KEGG orthologs, so not all of it need apply to this organism.

[Reaction sequence 1]
(1) L-Glutamate => L-Glutamyl 5-phosphate. ATP + L-Glutamate <=> ADP + L-Glutamyl 5-phosphate (R00239, EC 2.7.2.11). Catalysed by glutamate 5-kinase: DR_1827.
(2) L-Glutamyl 5-phosphate => L-Glutamate 5-semialdehyde. L-Glutamate 5-semialdehyde + Orthophosphate + NADP+ <=> L-Glutamyl 5-phosphate + NADPH + H+ (R03313, EC 1.2.1.41). Catalysed by glutamate-5-semialdehyde dehydrogenase: proA (DR_1826).
(3) L-Glutamate 5-semialdehyde <=> (S)-1-Pyrroline-5-carboxylate. L-Glutamate 5-semialdehyde <=> (S)-1-Pyrroline-5-carboxylate + H2O (R03314). Non-enzymatic.
(4) (S)-1-Pyrroline-5-carboxylate <=> L-Proline. L-Proline + NADP+ <=> (S)-1-Pyrroline-5-carboxylate + NADPH + H+ (R01251, EC 1.5.1.2). Catalysed by pyrroline-5-carboxylate reductase: DR_1522.

[Reaction sequence 2]
(1) L-Proline => (S)-1-Pyrroline-5-carboxylate. L-Proline + Quinone <=> (S)-1-Pyrroline-5-carboxylate + Hydroquinone (R01253, EC 1.5.5.2). Catalysed by proline dehydrogenase: DR_0814.
(2) (S)-1-Pyrroline-5-carboxylate <=> L-Glutamate 5-semialdehyde. L-Glutamate 5-semialdehyde <=> (S)-1-Pyrroline-5-carboxylate + H2O (R03314). Non-enzymatic.
(3) L-Glutamate 5-semialdehyde => L-Glutamate. L-Glutamate 5-semialdehyde + NADP+ + H2O <=> L-Glutamate + NADPH + H+ (R13148, EC 1.2.1.88). Catalysed by 1-pyrroline-5-carboxylate dehydrogenase: DR_0813, DR_A0030.

[Reaction sequence 3 (genes listed for only part of it)]
(1) L-Arginine => Agmatine. L-Arginine <=> Agmatine + CO2 (R00566, EC 4.1.1.19). Catalysed by arginine decarboxylase: DR_0243.
(2) Agmatine => Putrescine. Agmatine + H2O <=> Putrescine + Urea (R01157, EC 3.5.3.11). Catalysed by agmatinase: DR_A0149.
(3) New starting compound: S-Adenosyl-L-methionine => S-Adenosylmethioninamine. Reaction R00178. No gene is listed for this step.
(4) S-Adenosylmethioninamine + Putrescine => Spermidine. Reaction R01920. No gene is listed for this step.

[Reaction sequence 4 (genes listed for only part of it)]
(1) Putrescine => N-Acetylputrescine. Reaction R01156. No gene is listed for this step.
(2) N-Acetylputrescine => N4-Acetylaminobutanal. N-Acetylputrescine + H2O + Oxygen <=> N4-Acetylaminobutanal + Ammonia + Hydrogen peroxide (R04025, EC 1.4.3.4). Catalysed by monoamine oxidase: DR_A0274.
(3) N4-Acetylaminobutanal => 4-Acetamidobutanoate. N4-Acetylaminobutanal + NAD+ + H2O <=> 4-Acetamidobutanoate + NADH + H+ (R05050, EC 1.2.1.3). Catalysed by aldehyde dehydrogenase (NAD+): DR_A0126.
(4) 4-Acetamidobutanoate => 4-Aminobutanoate. Reaction R01987. No gene is listed for this step.

[Further reactions]
* (S)-1-Pyrroline-5-carboxylate <=> L-Proline. L-Proline + NAD+ <=> (S)-1-Pyrroline-5-carboxylate + NADH + H+ (R01248, EC 1.5.1.2). Catalysed by pyrroline-5-carboxylate reductase: DR_1522.
* L-Arginine => L-Ornithine. L-Arginine + H2O <=> L-Ornithine + Urea (R00551, EC 3.5.3.1). Catalysed by arginase: DR_0651.
* N(omega)-Hydroxyarginine => Nitric oxide. 2 N(omega)-Hydroxyarginine + Reduced flavodoxin + 2 Oxygen <=> 2 L-Citrulline + 2 Nitric oxide + Oxidized flavodoxin + 2 H2O (R11713, EC 1.14.14.47). Catalysed by nitric-oxide synthase, bacterial: DR_2597.
* 4-Guanidinobutanamide => 4-Guanidinobutanoate. 4-Guanidinobutanamide + H2O <=> 4-Guanidinobutanoate + Ammonia (R03180, EC 3.5.1.4). Catalysed by amidase: DR_1625, DR_1377, DR_0235.
* L-Arginine => N(omega)-Hydroxyarginine. 2 L-Arginine + 2 Reduced flavodoxin + 2 Oxygen <=> 2 N(omega)-Hydroxyarginine + 2 Oxidized flavodoxin + 2 H2O (R11712, EC 1.14.14.47). Catalysed by nitric-oxide synthase, bacterial: DR_2597.
* Agmatine => N-Carbamoylputrescine. Agmatine + H2O <=> N-Carbamoylputrescine + Ammonia (R01416, EC 3.5.3.12). Catalysed by agmatine deiminase: DR_2359.
* N-Carbamoylputrescine => Putrescine. N-Carbamoylputrescine + H2O <=> Putrescine + CO2 + Ammonia (R01152, EC 3.5.1.53). Catalysed by N-carbamoylputrescine amidase: DR_2535.
* 4-Aminobutyraldehyde => 4-Aminobutanoate. 4-Aminobutyraldehyde + NADP+ + H2O <=> 4-Aminobutanoate + NADPH + H+ (R01986, EC 1.2.1.3). Catalysed by aldehyde dehydrogenase (NAD+): DR_A0126.
* 4-Aminobutyraldehyde => 4-Aminobutanoate. 4-Aminobutyraldehyde + NAD+ + H2O <=> 4-Aminobutanoate + NADH + H+ (R02549, EC 1.2.1.3). Catalysed by aldehyde dehydrogenase (NAD+): DR_A0126.
* Carboxyspermidine => Spermidine. Carboxyspermidine <=> Spermidine + CO2 (R09081, EC 4.1.1.96). Catalysed by carboxynorspermidine decarboxylase: DR_1410.
* N1-[(S)-3-amino-3-carboxypropyl]agmatine => N1-(3-Aminopropyl)agmatine. N1-[(S)-3-amino-3-carboxypropyl]agmatine <=> N1-(3-Aminopropyl)agmatine + CO2 (R13284, EC 4.1.1.127). Catalysed by carboxyaminopropylagmatine decarboxylase: DR_1410.
* L-Glutamate 5-semialdehyde => L-Glutamate. L-Glutamate 5-semialdehyde + NAD+ + H2O <=> L-Glutamate + NADH + H+ (R00245, EC 1.2.1.88). Catalysed by 1-pyrroline-5-carboxylate dehydrogenase: DR_0813, DR_A0030.
* (S)-1-Pyrroline-5-carboxylate => L-Glutamate. (S)-1-Pyrroline-5-carboxylate + NAD+ + 2 H2O <=> L-Glutamate + NADH + H+ (R00707, EC 1.2.1.88). Catalysed by 1-pyrroline-5-carboxylate dehydrogenase: DR_0813, DR_A0030.
* L-1-Pyrroline-3-hydroxy-5-carboxylate => Hydroxyproline. Hydroxyproline + NAD+ <=> L-1-Pyrroline-3-hydroxy-5-carboxylate + NADH + H+ (R03291, EC 1.5.1.2). Catalysed by pyrroline-5-carboxylate reductase: DR_1522.
* L-1-Pyrroline-3-hydroxy-5-carboxylate => Hydroxyproline. Hydroxyproline + NADP+ <=> L-1-Pyrroline-3-hydroxy-5-carboxylate + NADPH + H+ (R03293, EC 1.5.1.2). Catalysed by pyrroline-5-carboxylate reductase: DR_1522.
* L-4-Hydroxyglutamate semialdehyde => L-erythro-4-Hydroxyglutamate. L-erythro-4-Hydroxyglutamate + NADH + H+ <=> L-4-Hydroxyglutamate semialdehyde + NAD+ + H2O (R05051, EC 1.2.1.88). Catalysed by 1-pyrroline-5-carboxylate dehydrogenase: DR_0813, DR_A0030.
* L-erythro-4-Hydroxyglutamate => (4R)-4-Hydroxy-2-oxoglutarate. L-erythro-4-Hydroxyglutamate + 2-Oxoglutarate <=> (4R)-4-Hydroxy-2-oxoglutarate + L-Glutamate (R05052, EC 2.6.1.1). Catalysed by aspartate aminotransferase: DR_0623.
* L-1-Pyrroline-3-hydroxy-5-carboxylate => L-erythro-4-Hydroxyglutamate. L-1-Pyrroline-3-hydroxy-5-carboxylate + NAD+ + 2 H2O <=> L-erythro-4-Hydroxyglutamate + NADH + H+ (R04444, EC 1.2.1.88). Catalysed by 1-pyrroline-5-carboxylate dehydrogenase: DR_0813, DR_A0030.
* L-1-Pyrroline-3-hydroxy-5-carboxylate => L-erythro-4-Hydroxyglutamate. L-1-Pyrroline-3-hydroxy-5-carboxylate + NADP+ + 2 H2O <=> L-erythro-4-Hydroxyglutamate + NADPH + H+ (R04445, EC 1.2.1.88). Catalysed by 1-pyrroline-5-carboxylate dehydrogenase: DR_0813, DR_A0030.
* Peptide => L-Proline. Peptide + H2O <=> L-Proline + Peptide (R00135, EC 3.4.11.5). Catalysed by proline iminopeptidase: DR_0654.
* Carboxynorspermidine => Norspermidine. Carboxynorspermidine <=> Norspermidine + CO2 (R09082, EC 4.1.1.96). Catalysed by carboxynorspermidine decarboxylase: DR_1410.

[Compounds on the reference map, across all species]
Peptide; S-Adenosyl-L-methionine; Pyruvate; L-Glutamate; Glyoxylate; L-Arginine; L-Ornithine; Urea; Putrescine; L-Proline; Agmatine; Sarcosine; p-Coumaroyl-CoA; Creatine; Spermidine; 4-Aminobutanoate; Feruloyl-CoA; 5-Aminopentanoate; N-Carbamoylputrescine; L-Aspartate 4-semialdehyde; Nitric oxide; 4-Aminobutyraldehyde; Guanidinoacetate; Spermine; D-Proline; Creatinine; Homocarnosine; 1,3-Diaminopropane; 4-Guanidinobutanoate; N-Carbamoylsarcosine; 5-Amino-2-oxopentanoic acid; S-Adenosylmethioninamine; Hydroxyproline; L-Glutamate 5-semialdehyde; N-Acetyl-L-glutamate 5-semialdehyde; Nopaline; Phosphocreatine; N-Methylhydantoin; 4-Guanidinobutanal; N-Acetylputrescine; 4-Acetamidobutanoate; 4-Guanidinobutanamide; Phosphoguanidinoacetate; L-Glutamyl 5-phosphate; N2-Succinyl-L-arginine; Norspermidine; N2-Succinyl-L-ornithine; 1-Pyrroline-2-carboxylate; 5-Guanidino-2-oxopentanoate; (S)-1-Pyrroline-5-carboxylate; Octopine; L-1-Pyrroline-3-hydroxy-5-carboxylate; trans-3-Hydroxy-L-proline; N-Succinyl-L-glutamate; N-Succinyl-L-glutamate 5-semialdehyde; N(omega)-Hydroxyarginine; N4-Acetylaminobutanal; L-4-Hydroxyglutamate semialdehyde; L-Arginine phosphate; (4R)-4-Hydroxy-2-oxoglutarate; L-erythro-4-Hydroxyglutamate; Feruloylputrescine; gamma-L-Glutamylputrescine; gamma-Glutamyl-gamma-aminobutyraldehyde; 4-(L-gamma-Glutamylamino)butanoate; Carboxyspermidine; Carboxynorspermidine; p-Coumaroylputrescine; cis-3-Hydroxy-L-proline

Name of this pathway: Arginine and proline metabolism - Deinococcus radiodurans
KEGG pathway dra00330
Class: Metabolism > Amino acid metabolism

[Modules complete in this genome]
* Proline biosynthesis, glutamate => proline (M00015)
* Proline degradation, proline => glutamate (M00970)

[Related pathways]
* Citrate cycle (TCA cycle); Arginine biosynthesis; Alanine, aspartate and glutamate metabolism; Glycine, serine and threonine metabolism; Cysteine and methionine metabolism; Lysine degradation; beta-Alanine metabolism; D-Amino acid metabolism; Glutathione metabolism; Glyoxylate and dicarboxylate metabolism; Butanoate metabolism; Pantothenate and CoA biosynthesis
